Pathway: Ubiquinone and other terpenoid-quinone biosynthesis - Cognatishimia activa
KEGG pathway cact00130
Organism: Cognatishimia activa (Prokaryotes > Bacteria > Alphaproteobacteria > Cognatishimia)
Genes are placed on KEGG's reference pathway by orthology. The organism may not use every step.
Only part of this genome's gene assignments is listed here.
Class: Metabolism > Metabolism of cofactors and vitamins

[Reactions]
2-Methoxy-6-all-trans-polyprenyl-1,4-benzoquinol => 5-Methoxy-2-methyl-3-(all-trans-polyprenyl)benzene-1,4-diol. S-Adenosyl-L-methionine + 2-Methoxy-6-all-trans-polyprenyl-1,4-benzoquinol <=> S-Adenosyl-L-homocysteine + 5-Methoxy-2-methyl-3-(all-trans-polyprenyl)benzene-1,4-diol (R09737, EC 2.1.1.201). Catalysed by demethylmenaquinone methyltransferase / 2-methoxy-6-polyprenyl-1,4-benzoquinol methylase: ubiE (HZ995_07650).
Demethylmenaquinol => Menaquinol. Demethylmenaquinol + S-Adenosyl-L-methionine <=> Menaquinol + S-Adenosyl-L-homocysteine (R09736, EC 2.1.1.163). Catalysed by demethylmenaquinone methyltransferase / 2-methoxy-6-polyprenyl-1,4-benzoquinol methylase: ubiE.
2-Polyprenyl-6-hydroxyphenol => 2-Polyprenyl-6-methoxyphenol. 2-Polyprenyl-6-hydroxyphenol + S-Adenosyl-L-methionine <=> 2-Polyprenyl-6-methoxyphenol + S-Adenosyl-L-homocysteine (R08769, EC 2.1.1.222). Catalysed by 2-polyprenyl-6-hydroxyphenyl methylase / 3-demethylubiquinone-9 3-methyltransferase: ubiG (HZ995_06000).
2-Polyprenyl-6-methoxyphenol => 2-Methoxy-6-all-trans-polyprenyl-1,4-benzoquinol. 2-Polyprenyl-6-methoxyphenol + Oxygen <=> 2-Methoxy-6-all-trans-polyprenyl-1,4-benzoquinol + H2O (R12658, EC 1.14.13.-). Catalysed by 2-octaprenyl-6-methoxyphenol hydroxylase: HZ995_07340.
3-Demethylubiquinol => Ubiquinol. S-Adenosyl-L-methionine + 3-Demethylubiquinol <=> S-Adenosyl-L-homocysteine + Ubiquinol (R12657, EC 2.1.1.64). Catalysed by 2-polyprenyl-6-hydroxyphenyl methylase / 3-demethylubiquinone-9 3-methyltransferase: ubiG.
3-(4-Hydroxyphenyl)pyruvate => Homogentisate. 3-(4-Hydroxyphenyl)pyruvate + Oxygen <=> Homogentisate + CO2 (R02521, EC 1.13.11.27). Catalysed by 4-hydroxyphenylpyruvate dioxygenase: hppD (HZ995_01355).
2-Polyprenyl-6-methoxyphenol + Oxygen <=> 2-Polyprenyl-6-methoxy-1,4-benzoquinone + H2O (R08773, EC 1.14.13.-). Catalysed by 2-octaprenyl-6-methoxyphenol hydroxylase: HZ995_07340.
2-Polyprenyl-6-methoxy-1,4-benzoquinone + S-Adenosyl-L-methionine <=> 2-Polyprenyl-3-methyl-6-methoxy-1,4-benzoquinone + S-Adenosyl-L-homocysteine (R08774). Catalysed by demethylmenaquinone methyltransferase / 2-methoxy-6-polyprenyl-1,4-benzoquinol methylase: ubiE.
